Organism: Gordonia crocea. Proteins placed by automatic annotation (unreviewed entries).

Member: glucosamine-1-phosphate N-acetyltransferase (EC 2.3.1.157); UDP-N-acetylglucosamine diphosphorylase (EC 2.7.7.23). Genes: glmU (nbrc107697_11020, A0A7I9UVU5)
  alpha-D-glucosamine 1-phosphate + acetyl-CoA = N-acetyl-alpha-D-glucosamine 1-phosphate + CoA + H(+) [RHEA:13725]
  N-acetyl-alpha-D-glucosamine 1-phosphate + UTP + H(+) = UDP-N-acetyl-alpha-D-glucosamine + diphosphate [RHEA:13509]

Pathway: LPS lipid A biosynthesis (bacterial outer membrane biogenesis) in Gordonia crocea.
